Methylglyoxal degradation in Lampropedia aestuarii

Class: Secondary metabolite metabolism. Proteins placed by automatic annotation (unreviewed entries).

Sub-pathway: (R)-lactate from methylglyoxal
Step 1 of 2: lactoylglutathione lyase (EC 4.4.1.5). Genes: gloA (E8K88_12175, A0A4S5BJ43)
  (R)-S-lactoylglutathione = methylglyoxal + glutathione [RHEA:19069]
Step 2 of 2: hydroxyacylglutathione hydrolase (EC 3.1.2.6). Genes: gloB (E8K88_17085, A0A4V3YWC5)
  an S-(2-hydroxyacyl)glutathione + H2O = a 2-hydroxy carboxylate + glutathione + H(+) [RHEA:21864]
